phaeogem Fistulifera solaris: anandamide biosynthesis I
Organism: Fistulifera solaris
5 reactions and 18 genes.

1. N-acyl-phosphatidylethanolamine-hydrolysing phospholipase D (RXN-20502)
   an N-arachidonoyl-phosphatidylethanolamine + H2O -> anandamide + a phosphatidate + H+  (cytosol)
   Genes: FisN_15Lh031 and FisN_15Hh031

2. phosphatidate phosphatase LPIN (RXN-20514)
   a 1-arachidonoyl-2-acyl-sn-glycerol 3-phosphate + H2O -> a 1-arachidonoyl-2-acyl-sn-glycerol + phosphate  (cytosol)
   Genes: (FisN_4Lu598 and FisN_24Lu057) or (FisN_1Lh359) or (FisN_1Hh359)

3. choline/ethanolamine phosphotransferase (RXN-20511)
   a 1-arachidonoyl-2-acyl-sn-glycerol + CDP-choline -> a 1-arachidonoyl-2-acyl-sn-glycero-3-phosphocholine + CMP + H+  (cytosol)
   Genes: (FisN_4Lh550 and FisN_4Hh550) or (FisN_1Lh645 and FisN_1Hh645) or (FisN_17Hh065 and FisN_17Lh065)

4. RXN-20547
   H2O + an N-arachidonoyl-2-lysophosphatidylethanolamine -> a 2-lysophosphatidate + anandamide + H+  (cytosol)
   Genes: FisN_25Hh208 and FisN_25Lh208

5. glycerophosphoryl diester phosphodiesterase (RXN-20556)
   sn-glycero-3-phospho-N-(arachidonoyl)ethanolamine + H2O -> anandamide + sn-glycerol 3-phosphate + H+  (cytosol)
   Genes: (FisN_7Lh103 and FisN_7Hh103) or (FisN_15Lh117 and FisN_15Hh117)

Genes: FisN_15Lh031, FisN_15Hh031, FisN_4Lh550, FisN_4Hh550, FisN_1Lh645, FisN_1Hh645, FisN_17Hh065, FisN_17Lh065, FisN_4Lu598, FisN_24Lu057, FisN_1Lh359, FisN_1Hh359, FisN_25Hh208, FisN_25Lh208, FisN_7Lh103, FisN_7Hh103, FisN_15Lh117, FisN_15Hh117